Suz12
Organism: Mus musculus (translated from human by orthology)
Identifier: Q80U70
Protein name: Polycomb protein Suz12

Regulation collected from pathway and interaction resources:
1. Phf1 (PHD finger protein 1) activates Suz12 [InnateDB, SPIKE; PMID 24457600, 18285464]
2. Csnk2a2 (Casein kinase II subunit alpha') activates Suz12 [SIGNOR; PMID 36351927]
3. Plk1 (Serine/threonine-protein kinase PLK1) inhibits Suz12 [PhosphoSite, SIGNOR, iPTMnet; PMID 25855382]
4. E2f4 (Transcription factor E2F4) induces transcription of Suz12 [DoRothEA-A, HTRIdb, PAZAR, RegNetwork, TRED, DoRothEA confidence A; PMID 17531812]
5. Phosphorylation at Ser541 by Plk1 [PhosphoSite, SIGNOR; PMID 25855382]
6. Phosphorylation at Ser543 by Plk1 [PhosphoSite, SIGNOR; PMID 25855382]
7. Phosphorylation at Ser548 by Plk1 [PhosphoSite, SIGNOR; PMID 25855382]
8. Phosphorylation at Ser585 by Csnk2a2 [SIGNOR; PMID 36351927]
9. Binding partners, no direction known: Aebp2 [HINT, HPRD; PMID 15225548, 20075857, 29348366, 29499137, 33479123, 33514705, 33961781, 35016035, 37733873]; Ctcf [BioGRID, HINT, Lit-BM-17; PMID 21536749, 18662993]; Eed [HINT, IntAct; PMID 15225548, 20075857, 20543829, 21078963, 22439931, 23280602, 26496610, 27121947, 27122193, 27739677, 29211475, 29348366, 33479123, 33514705, 33961781, 35016035, 36351927, 37733873]; Ewsr1 [InnateDB, Lit-BM-17; PMID 24457600, 20211142]; Ezh2 [BioGRID, HINT, HPRD, InnateDB, IntAct; PMID 26130719, 19734898, 20075857, 20543829, 21123648, 22439931, 23079660, 23684459, 24183680, 26496610, 27121947, 27728805, 27739677, 29348366, 33211010, 33479123, 33961781, 34591612, 35013218, 35016035, 37553330, 37733873, 16224021, 24457600]; Jarid2 [HINT, InnateDB; PMID 20075857, 29348366, 31959557, 33479123, 33514705, 33961781, 24457600]; Phf19 [HINT, InnateDB; PMID 31959557, 33961781, 24457600]